EMBL GEMs Criblamydia sequanensis CRIB 18: Cysteine Metabolism
Organism: Criblamydia sequanensis CRIB 18
7 reactions and 6 genes.
The model file names no subsystems; reactions are grouped by the subsystem or pathway that their identifiers have in BiGG, VMH, KEGG or MetaCyc, so a group may be only a fragment of its pathway.

1. Alanyl aminopeptidase (cys-gly), EC 3.4.13.18
   Cys-Gly + H2O -> L-Cysteine + Glycine  (cytosol)
   Genes: WP_041018205.1 or WP_053331848.1

2. Cysteine synthase  Thiosulfate, EC 2.5.1.47, 2.5.1.49, 4.2.99.8
   O-Acetyl-L-serine + Reduced thioredoxin + Thiosulfate <-> Acetate + L-Cysteine + H+ + Sulfite + Oxidized thioredoxin  (cytosol)

3. Cysteine Desulfhydrase, EC 4.4.1.8
   L-Cysteine + H2O -> Hydrogen sulfide + Ammonium + Pyruvate  (cytosol)
   Genes: WP_041018737.1

4. Cysteine synthase, EC 2.5.1.65
   O-Acetyl-L-serine + Hydrogen sulfide -> Acetate + L-Cysteine + H+  (cytosol)
   Genes: WP_053332054.1

5. Sulfate adenyltransferase, EC 2.7.7.4
   ATP + GTP + H2O + Sulfate -> Adenosine 5'-phosphosulfate + GDP + Phosphate + Diphosphate  (cytosol)
   Genes: WP_041017489.1

6. Serine O-acetyltransferase, EC 2.3.1.30
   Acetyl-CoA + L-Serine <-> O-Acetyl-L-serine + CoA  (cytosol)

7. O-acetyl-L-serine sulfhydrylase, EC 2.5.1.47
   O-Acetyl-L-serine + Thiosulfate -> Acetate + S-Sulfo-L-cysteine  (cytosol)
   Genes: WP_041016457.1